Pathway: Basal transcription factors - Ctenocephalides felis (cat flea)
KEGG pathway cfel03022
Organism: Ctenocephalides felis (cat flea) (Eukaryotes > Animals > Insects > other Insecta)
Projected from a reference pathway through KEGG orthologs, so not all of it need apply to this organism.
Class: Genetic Information Processing > Transcription

## Genes
* TfIIA-L (113377033): transcription initiation factor IIA subunit 1 [K03122]
* 113376801: transcription initiation factor IIA subunit 2-like [K03123]
* 113385232: transcription initiation factor IIA subunit 2-like [K03123]
* 113385368: transcription initiation factor IIA subunit 2-like [K03123]
* 113369411: transcription initiation factor IIB [K03124]
* 113373317: LOW QUALITY PROTEIN: transcription initiation factor IIB-like [K03124]
* Trf2 (113372545): TATA box-binding protein-like protein 1 [K03120]
* 113384730: TATA-box-binding protein-like [K03120]
* 113384992: TBP-related factor [K03120]
* 113386905: TATA-box-binding protein-like [K03120]
* Taf1 (113376745): transcription initiation factor TFIID subunit 1 [K03125; EC 2.3.1.48, 2.7.11.1]
* 113363002: transcription initiation factor TFIID subunit 2-like [K03128]
* 113367736: LOW QUALITY PROTEIN: transcription initiation factor TFIID subunit 2-like [K03128]
* Taf7 (113381212): transcription initiation factor TFIID subunit 7 [K03132]
* 113385022: LOW QUALITY PROTEIN: transcription initiation factor TFIID subunit 8-like [K14649]
* 113386135: transcription initiation factor TFIID subunit 8-like [K14649]
* 113366386: transcription initiation factor TFIID subunit 10-like [K03134]
* 113367624: LOW QUALITY PROTEIN: transcription initiation factor TFIID subunit 10-like [K03134]
* Taf5 (113387728): transcription initiation factor TFIID subunit 5 [K03130]
* 113377689: transcription initiation factor TFIID subunit 12-like isoform X1 [K03126]
* 113377707: transcription initiation factor TFIID subunit 12-like isoform X1 [K03126]
* 113369976: transcription initiation factor TFIID subunit 6-like [K03131]
* 113370065: transcription initiation factor TFIID subunit 6-like [K03131]
* 113363265: transcription initiation factor TFIID subunit 9-like [K03133]
* 113363862: transcription initiation factor TFIID subunit 9-like [K03133]
* 113384137: transcription initiation factor TFIID subunit 9-like [K03133]
* 113375368: transcription initiation factor TFIID subunit 11-like isoform X1 [K03135]
* 113378111: transcription initiation factor TFIID subunit 11-like [K03135]
* Taf13 (113373156): transcription initiation factor TFIID subunit 13 [K03127]
* 113370066: general transcription factor IIE subunit 1-like [K03136]
* 113382662: LOW QUALITY PROTEIN: general transcription factor IIE subunit 1-like [K03136]
* 113367978: general transcription factor IIE subunit 2-like [K03137]
* TfIIFalpha (113369947): general transcription factor IIF subunit 1 isoform X1 [K03138]
* TfIIFbeta (113370437): general transcription factor IIF subunit 2 [K03139; EC 5.6.2.-]
* Tfb1 (113384433): general transcription factor IIH subunit 1 [K03141]
* 113366466: general transcription factor IIH subunit 2-like [K03142]
* Ssl1 (113366476): general transcription factor IIH subunit 2 [K03142]
* 113369476: general transcription factor IIH subunit 2-like [K03142]
* 113363569: general transcription factor IIH subunit 3-like isoform X1 [K03143]
* 113378016: general transcription factor IIH subunit 3-like [K03143]
* 113366483: LOW QUALITY PROTEIN: general transcription factor IIH subunit 4-like [K03144]
* 113368438: general transcription factor IIH subunit 4-like [K03144]
* 113384518: LOW QUALITY PROTEIN: general transcription and DNA repair factor IIH helicase subunit XPB-like [K10843; EC 5.6.2.4]
* 113386926: LOW QUALITY PROTEIN: general transcription and DNA repair factor IIH helicase subunit XPB-like [K10843; EC 5.6.2.4]
* 113386474: LOW QUALITY PROTEIN: general transcription and DNA repair factor IIH helicase subunit XPD-like [K10844; EC 5.6.2.3]
* 113386476: general transcription and DNA repair factor IIH helicase subunit XPD-like [K10844; EC 5.6.2.3]
* 113372397: general transcription factor IIH subunit 5-like [K10845]
* 113372751: general transcription factor IIH subunit 5-like [K10845]
* 113372920: general transcription factor IIH subunit 5-like [K10845]
* Cdk7 (113366440): cyclin-dependent kinase 7 isoform X1 [K02202; EC 2.7.11.22, 2.7.11.23]
* 113384463: CDK-activating kinase assembly factor MAT1-like [K10842]
* 113384727: CDK-activating kinase assembly factor MAT1-like [K10842]
* 113384671: cyclin-H-like [K06634]
* 113385258: cyclin-H-like [K06634]
